Omega-9 fatty acid synthesis
Mus musculus pathway, WikiPathways WP4724
This pathway was inferred from Mus musculus pathway [WP4351_106337.gpml] with a 80.0% conversion rate.
Classified as: unsaturated fatty acid biosynthetic pathway; fatty acid elongation pathway; fatty acid metabolic pathway

This pathway is inspired by the Lipidmaps>Omega-9 and other fatty acids [1].
Omega-9 FAs (Fatty acids) are fats which can be obtained from diet, but also produced endogenously. These lipids are monounsaturated (indicating one double bonds in the lipid tail).The position of the double bond is counted from the tail end of the lipid chain.
This pathway also indicated saturated fats (without a double bond), such as stearic acid, arachidic acid etc.

How the pathway is wired (the order is not curated; it follows the arrows of the diagram):
1. Lauric acid leads to Myristic acid (catalysed by Fasn)
2. Myristic acid leads to Palmitic acid (catalysed by Fasn)
3. Palmitic acid leads to CoA(16:0) (catalysed by (Acsl1, Acsl3, Acsl4))
4. CoA(16:0) leads to CoA(16:1(9Z)) (catalysed by SCD5; Rhea 36932; PMID 15610069)
5. CoA(16:0) leads to CoA(18:0) (catalysed by Elovl6)
6. CoA(16:1(9Z)) leads to 16:1(9Z) (catalysed by Acot1)
7. CoA(18:0) leads to CoA(18:1(9Z)) (catalysed by Scd4; Rhea 19722)
8. CoA(18:0) leads to Stearic acid
9. CoA(18:0) leads to CoA(20:0) (catalysed by Elovl3)
10. CoA(18:1(9Z)) leads to CoA(18:2(6Z,9Z)) (catalysed by Fads2)
11. CoA(18:1(9Z)) leads to Oleic acid
12. CoA(18:1(9Z)) leads to CoA(20:1(11Z)) (catalysed by (Elovl2, Elovl5))
13. CoA(18:2(6Z,9Z)) leads to 18:2(6Z,9Z)
14. CoA(18:2(6Z,9Z)) leads to CoA(20:2(8Z,11Z)) (catalysed by (Elovl2, Elovl5))
15. CoA(20:2(8Z,11Z)) leads to CoA(20:3(5Z,8Z,11Z)) (catalysed by Fads1)
16. CoA(20:2(8Z,11Z)) leads to 20:2(8Z,11Z)
17. CoA(20:3(5Z,8Z,11Z)) leads to 20:3(5Z,8Z,11Z) (catalysed by Acot1)
18. CoA(20:1(11Z)) leads to CoA(22:1(13Z)) (catalysed by (Elovl2, Elovl5))
19. CoA(22:1(13Z)) leads to cis-erucic acid
20. CoA(22:1(13Z)) leads to CoA(24:1(15Z)) (catalysed by (Elovl2, Elovl5))
21. CoA(24:1(15Z)) leads to 24:1(15Z))
22. CoA(20:0) leads to Arachidic acid
23. CoA(20:0) leads to CoA(22:0) (catalysed by Elovl3)
24. CoA(22:0) leads to Behenic acid
25. CoA(22:0) leads to CoA(24:0) (catalysed by Elovl1)
26. CoA(24:0) leads to Lignoceric acid
27. CoA(24:0) leads to CoA(26:0) (catalysed by Elovl1)
28. CoA(26:0) leads to Cerotic acid

Members (13): Fads1, Acsl1, Fasn, Acsl3, Acsl4, Elovl2, Elovl5, Elovl6, Elovl3, Elovl1, Scd4, Fads2, Acot1

Compounds: CoA(20:0) (LIPID MAPS LMFA07050329), Lauric acid (LIPID MAPS LMFA01010012), Myristic acid (LIPID MAPS LMFA01010014), CoA(16:0) (LIPID MAPS LMFA07050360), CoA(16:1(9Z)) (LIPID MAPS LMFA07050359), CoA(18:1(9Z)) (LIPID MAPS LMFA07050356), CoA(18:2(6Z,9Z)) (LIPID MAPS LMFA07050060), CoA(20:1(11Z)) (LIPID MAPS LMFA07050093), CoA(20:2(8Z,11Z)) (LIPID MAPS LMFA07050061), 18:2(6Z,9Z) (LIPID MAPS LMFA07050060), Stearic acid (LIPID MAPS LMFA01010018), 16:1(9Z) (LIPID MAPS LMFA01030056), CoA(18:0) (LIPID MAPS LMFA07050369), Palmitic acid (LIPID MAPS LMFA01010001), CoA(22:0) (LIPID MAPS LMFA07050289), CoA(24:0) (LIPID MAPS LMFA07050372), CoA(26:0) (LIPID MAPS LMFA07050327), Arachidic acid (LIPID MAPS LMFA01010020), Behenic acid (LIPID MAPS LMFA01010022), Lignoceric acid (LIPID MAPS LMFA01010024), Cerotic acid (LIPID MAPS LMFA01010026), CoA(22:1(13Z)) (LIPID MAPS LMFA07050318), CoA(24:1(15Z)) (LIPID MAPS LMFA07050098), 20:2(8Z,11Z) (LIPID MAPS LMFA01030377), CoA(20:3(5Z,8Z,11Z)) (LIPID MAPS LMFA07050062), 20:3(5Z,8Z,11Z) (LIPID MAPS LMFA01030381), Oleic acid (LIPID MAPS LMFA01030002), 24:1(15Z)) (LIPID MAPS LMFA01030377), cis-erucic acid (CAS 112-86-7)

Notes on components:
- SCD5: AKA SCD2, hSCD2. Soucre: [https://www.uniprot.org/uniprot/Q86SK9].
- SCD5: "highly expressed in brain" [PMID:22745828]; "most abundantly expressed in pancreas and brain" [PMID:15610069], "transcripts from adult and foetal tissues exhibit different sizes because of alternative splicing in the non-coding region, suggesting that hSCD2 (aka SCD5, red.) expression is developmentally regulated." [PMID:15610069]
- Scd4: "SCD catalyzes the insertion of a cis double bond at the delta-9 position into fatty acyl-CoA substrates including palmitoyl-CoA and stearoyl-CoA" Source:[https://www.uniprot.org/uniprot/O00767].
- Scd4: "predominantly expressed in liver" [PMID:15610069].
- 24:1(15Z)): AKA cis-selacholeic acid
- cis-erucic acid: AKA cis-selacholeic acid
Literature for components:
- SCD5: PMID 15907797
References:
- Wang J et al. (2005) Characterization of HSCD5, a novel human stearoyl-CoA desaturase unique to primates. Biochem Biophys Res Commun. PMID 15907797
- Zhang S et al. (2005) Characterization of human SCD2, an oligomeric desaturase with improved stability and enzyme activity by cross-linking in intact cells. Biochem J. PMID 15610069
- Dennis EA et al. (2010) A mouse macrophage lipidome. J Biol Chem. PMID 20923771